Reactions with no subsystem in Aspergillus niger (part 17 of 18)
Subsystem of Ani_draft_comp (panAsp-GEM), a genome-scale metabolic model of Aspergillus niger. It holds 1491 reactions and 1006 genes.

1280. Long chain fatty acid oxidase (r2313), EC 1.3.3.6
   Hexadecanoyl-CoA + Oxygen => Hydrogen peroxide + Hexadec-2-enoyl-CoA  (peroxisome)
   Genes: 1184151;1164404;1087989;1105024;1105025;1105026;1087209;1087645;1151557;1173972;1134693;1157958;1016171;1120663;1120664;1120662;181397;1078864;1075066;1070092 or 1065416;1095778;1154624;1139300;1224388;1096025;1133080;1077855;1163279;1207570;1182978;1150510;1172336;1071645;1102958;1102959;1118574;1118573;1157226;1085079;1085036;1096146;1224390;1067324;1102960;1118575;1178721;1079636;1084725;123814;1070813;123680;1010270;1102961;1143151;1118576;1084856;1079411;179409;1224394

1281. Enoyl-CoA hydratase (r2576), EC 4.2.1.17
   H2O + Hexadec-2-enoyl-CoA => 3-hydroxyhexadecanoyl-CoA  (peroxisome)

1282. 3-hydroxyacyl-CoA dehydrogenase (r2527), EC 1.1.1.35
   NAD+ + 3-hydroxyhexadecanoyl-CoA => NADH + 3-oxohexadecanoyl-CoA  (peroxisome)
   Genes: 1162302;1204200;1181943;1116808;1116809;1116810;1101202;1101200;1101201;191914;1131798;1082154;1082139;1082098;1149707;1171002;1064338;1063080;1077797;1156602

1283. 3-ketoacyl-CoA thiolase (r2541), EC 2.3.1.16
   CoA + 3-oxohexadecanoyl-CoA => Tetradecanoyl-CoA + Acetyl coenzyme A  (peroxisome)

1284. Long chain fatty acid oxidase (r2314), EC 1.3.3.6
   Tetradecanoyl-CoA + Oxygen => Hydrogen peroxide + Tetradec-2-enoyl-CoA  (peroxisome)
   Genes: 1184151;1164404;1087989;1105024;1105025;1105026;1087209;1087645;1151557;1173972;1134693;1157958;1016171;1120663;1120664;1120662;181397;1078864;1075066;1070092 or 1065416;1095778;1154624;1139300;1224388;1096025;1133080;1077855;1163279;1207570;1182978;1150510;1172336;1071645;1102958;1102959;1118574;1118573;1157226;1085079;1085036;1096146;1224390;1067324;1102960;1118575;1178721;1079636;1084725;123814;1070813;123680;1010270;1102961;1143151;1118576;1084856;1079411;179409;1224394

1285. Enoyl-CoA hydratase (r2578), EC 4.2.1.17
   H2O + Tetradec-2-enoyl-CoA => 3-hydroxytetradecanoyl-CoA  (peroxisome)

1286. 3-hydroxyacyl-CoA dehydrogenase (r2529), EC 1.1.1.35
   NAD+ + 3-hydroxytetradecanoyl-CoA => NADH + 3-oxotetradecanoyl-CoA  (peroxisome)
   Genes: 1162302;1204200;1181943;1116808;1116809;1116810;1101202;1101200;1101201;191914;1131798;1082154;1082139;1082098;1149707;1171002;1064338;1063080;1077797;1156602

1287. 3-ketoacyl-CoA thiolase (r2542), EC 2.3.1.16
   CoA + 3-oxotetradecanoyl-CoA => Acetyl coenzyme A + Dodecanoyl-CoA  (peroxisome)

1288. Acyl-CoA dehydrogenase (r2564), EC 1.3.99.3
   FAD + Dodecanoyl-CoA => FADH2 + Dodec-2-enoyl-CoA  (peroxisome)
   Genes: 1162302;1204200;1181943;1116808;1116809;1116810;1101202;1101200;1101201;191914;1131798;1082154;1082139;1082098;1149707;1171002;1064338;1063080;1077797;1156602

1289. Enoyl-CoA hydratase (r2579), EC 4.2.1.17
   H2O + Dodec-2-enoyl-CoA => 3-hydroxydodecanoyl-CoA  (peroxisome)

1290. 3-hydroxyacyl-CoA dehydrogenase (r2531), EC 1.1.1.35
   NAD+ + 3-hydroxydodecanoyl-CoA => NADH + 3-oxododecanoyl-CoA  (peroxisome)
   Genes: 1162302;1204200;1181943;1116808;1116809;1116810;1101202;1101200;1101201;191914;1131798;1082154;1082139;1082098;1149707;1171002;1064338;1063080;1077797;1156602

1291. 3-ketoacyl-CoA thiolase (r2543), EC 2.3.1.16
   CoA + 3-oxododecanoyl-CoA => Acetyl coenzyme A + Decanoyl-CoA  (peroxisome)

1292. Acyl-CoA dehydrogenase (r2565), EC 1.3.99.3
   FAD + Decanoyl-CoA => FADH2 + Dec-2-enoyl-CoA  (peroxisome)
   Genes: 1162302;1204200;1181943;1116808;1116809;1116810;1101202;1101200;1101201;191914;1131798;1082154;1082139;1082098;1149707;1171002;1064338;1063080;1077797;1156602

1293. Enoyl-CoA hydratase (r2580), EC 4.2.1.17
   H2O + Dec-2-enoyl-CoA => 3-hydroxydecanoyl-CoA  (peroxisome)

1294. 3-hydroxyacyl-CoA dehydrogenase (r2533), EC 1.1.1.35
   NAD+ + 3-hydroxydecanoyl-CoA => NADH + 3-oxodecanoyl-CoA  (peroxisome)
   Genes: 1162302;1204200;1181943;1116808;1116809;1116810;1101202;1101200;1101201;191914;1131798;1082154;1082139;1082098;1149707;1171002;1064338;1063080;1077797;1156602

1295. 3-ketoacyl-CoA thiolase (r2549), EC 2.3.1.16
   CoA + 3-oxodecanoyl-CoA => Acetyl coenzyme A + Octanoyl-CoA  (peroxisome)

1296. Acyl-CoA dehydrogenase (r2566), EC 1.3.99.3
   FAD + Octanoyl-CoA => FADH2 + Oct-2-enoyl-CoA  (peroxisome)
   Genes: 1162302;1204200;1181943;1116808;1116809;1116810;1101202;1101200;1101201;191914;1131798;1082154;1082139;1082098;1149707;1171002;1064338;1063080;1077797;1156602

1297. Enoyl-CoA hydratase (r2581), EC 4.2.1.17
   H2O + Oct-2-enoyl-CoA => 3-hydroxyoctanoyl-CoA  (peroxisome)

1298. 3-hydroxyacyl-CoA dehydrogenase (r2535), EC 1.1.1.35
   NAD+ + 3-hydroxyoctanoyl-CoA => NADH + 3-oxooctanoyl-CoA  (peroxisome)
   Genes: 1162302;1204200;1181943;1116808;1116809;1116810;1101202;1101200;1101201;191914;1131798;1082154;1082139;1082098;1149707;1171002;1064338;1063080;1077797;1156602

1299. 3-ketoacyl-CoA thiolase (r2547), EC 2.3.1.16
   CoA + 3-oxooctanoyl-CoA => Acetyl coenzyme A + Hexanoyl-CoA  (peroxisome)

1300. Acyl-CoA dehydrogenase (r2567), EC 1.3.99.3
   FAD + Hexanoyl-CoA => FADH2 + Hex-2-enoyl-CoA  (peroxisome)
   Genes: 1162302;1204200;1181943;1116808;1116809;1116810;1101202;1101200;1101201;191914;1131798;1082154;1082139;1082098;1149707;1171002;1064338;1063080;1077797;1156602

1301. Enoyl-CoA hydratase (r2582), EC 4.2.1.17
   H2O + Hex-2-enoyl-CoA => 3-hydroxyhexanoyl-CoA  (peroxisome)

1302. 3-hydroxyacyl-CoA dehydrogenase (r2537), EC 1.1.1.35
   NAD+ + 3-hydroxyhexanoyl-CoA => NADH + 3-oxohexanoyl-CoA  (peroxisome)
   Genes: 1162302;1204200;1181943;1116808;1116809;1116810;1101202;1101200;1101201;191914;1131798;1082154;1082139;1082098;1149707;1171002;1064338;1063080;1077797;1156602

1303. 3-ketoacyl-CoA thiolase (r2548), EC 2.3.1.16
   CoA + 3-oxohexanoyl-CoA => Acetyl coenzyme A + Butanoyl-CoA  (peroxisome)

1304. Acyl-CoA dehydrogenase (r2568), EC 1.3.99.3
   FAD + Butanoyl-CoA => FADH2 + But-2-enoyl-CoA  (peroxisome)
   Genes: 1162302;1204200;1181943;1116808;1116809;1116810;1101202;1101200;1101201;191914;1131798;1082154;1082139;1082098;1149707;1171002;1064338;1063080;1077797;1156602

1305. Enoyl-CoA hydratase (r2583), EC 4.2.1.17
   H2O + But-2-enoyl-CoA => 3-hydroxybutanoyl-CoA  (peroxisome)

1306. 3-hydroxyacyl-CoA dehydrogenase (r2539), EC 1.1.1.35
   NAD+ + 3-hydroxybutanoyl-CoA => NADH + Acetoacetyl coenzyme A  (peroxisome)
   Genes: 1162302;1204200;1181943;1116808;1116809;1116810;1101202;1101200;1101201;191914;1131798;1082154;1082139;1082098;1149707;1171002;1064338;1063080;1077797;1156602

1307. Acetyl-CoA C-acetyltransferase, acetoacetyl-CoA thiolase (r2608), EC 2.3.1.9
   CoA + Acetoacetyl coenzyme A => 2 Acetyl coenzyme A  (peroxisome)

1308. Acyl-CoA dehydrogenase (r2563), EC 1.3.99.3
   Tetradecanoyl-CoA + FAD => FADH2 + Tetradec-2-enoyl-CoA  (peroxisome)
   Genes: 1162302;1204200;1181943;1116808;1116809;1116810;1101202;1101200;1101201;191914;1131798;1082154;1082139;1082098;1149707;1171002;1064338;1063080;1077797;1156602

1309. Acyl-CoA dehydrogenase (r2561), EC 1.3.99.3
   Hexadecanoyl-CoA + FAD => FADH2 + Hexadec-2-enoyl-CoA  (peroxisome)
   Genes: 1162302;1204200;1181943;1116808;1116809;1116810;1101202;1101200;1101201;191914;1131798;1082154;1082139;1082098;1149707;1171002;1064338;1063080;1077797;1156602

1310. Acyl-CoA dehydrogenase (r2559), EC 1.3.99.3
   Octadecanoyl-CoA + FAD => FADH2 + Octadec-2-enoyl-CoA  (peroxisome)
   Genes: 1162302;1204200;1181943;1116808;1116809;1116810;1101202;1101200;1101201;191914;1131798;1082154;1082139;1082098;1149707;1171002;1064338;1063080;1077797;1156602

1311. Cdp-diacylglycerol synthetase (phosphatidate cytidylyltransferase ) (r819), EC 2.7.7.41
   CTP + Phosphatidate used for cardiolipin => Cdp-diacylglycerol used for cardiolipin + Pyrophosphate  (mitochondrion)
   Genes: 1174617;1213202;1184695;1135307;1164918;181254;1087942;1087907;1087750;1073651;1079320;1151862;1065408;1121315;1121316;1121314;1105679;1105677;1105678;1158224;1213204

1312. Nitrate reductase (niaD) (r906), EC 1.7.1.3
   Nitrate + NADPH => H2O + Nitrite + NADP+  (cytoplasm)
   Genes: 1098603;1129663;1114012;1097916;1114014;1114013;1140729;1129662;1129661;1169110;1180203;1097839;1228019;208048;1189114;1161015;1228021;1155465;1074929;1074543;1077501;1148376

1313. Nitrilase (r911), EC 3.5.5.1
   3-Indoleacetonitrile + 2 H2O => Indoleacetate + Ammonia  (cytoplasm)
   Genes: 40928;1176772;1176771;1137398 or 1073941;1092041;1176260;1136900;1091873;1108378;1070027;1124016;1159117;1217667;1152997;1071295;1124015;1091557;1108377;1217665;41410;1108379;1186011;1124017;1166185;1217669 or 1007773;1101974;1101973;1101975;1117583;1117582;1117584;1162770;1171634;1082481;1083086;1083536;1070298;1072752;1072132;1205901;1132407;1142711;1182447 or 1161273;1189537;1180760;1141274;1169521;1098914;1071483;1098159;1076126;175987;1163390;1207946;1133296;1172544;1118815;1118816;1077281;1150668;1103199;1103200;1207948;1157309;1084973;1072869;1084697;1183084;1076533;1103198;1118814;1084967;1099074;1114719;1114721;1130370;1130371;1097798;1130372;1098870;1114720;1073812;1073906;1078426;141873;1010709;1155804 or 1168416;1179357;1226034;1188367;1139919;211815;1155086;1160675;1147686 or 1132756;1163040;1157059;1078250;1102446;1150283;1118057;1082887;1206785;1172000;1182732;170270;1206783;1118055;1118056;1206786;1084129;1083066;1069188;1069824;35591;1083725;1118058;1068214;1102449;1102448;1102447;1206781 or 52578;1141060;1228838;1169352;1130037;1130038;1130039;1043067;1161160;1189362;1148584;1180541;1155664;1114388;1114386;1114387;1097852;1098358;1058913;1098464;1059235;1077983;1043065;1189361;1098414;1161159;1130034;1130035;1130036;1155663;1148582;1148581;1098688;1114384;1097742;1114383;1114385;1180540;1148583;1064712;1062201;1077117;1148580

1314. Artificial reaction (m_ATP)
   ATP + H2O => ADP + Orthophosphate  (cytoplasm)

1315. D-galacturonic acid reductase (r184), EC 1.1.1.365
   D-Galacturonate + NADPH <=> NADP+ + L-Galactonate  (cytoplasm)
   Genes: 1215132;1135966;1158585;1152299;1175300;207027;1165463;1185258;1089676;1078946;1079011;1088600;1089591;1078943;1106760;1106758;1106759;1122396;1122395;1122397;1145079 or 1176680;1027754;1137309;1146000;1159335;183753;1124650;1124651;1124649;1091950;1109009;1109008;1109007;1186333;1153291;1091422;1092157;1079649;1073804;1079377;1166484

1316. L-galactonate dehydratase (r1003), EC 4.2.1.146
   L-Galactonate => H2O + 2-Keto-3-deoxy-L-galactonate  (cytoplasm)
   Genes: 1075369;1027940;1069812;53563;1166514;1137347;1091628;1092000;1159355;1091147;1124715;1124714;1124713;1109074;1109073;1109072;1186364;1064701;1153314;1176719

1317. D-galacturonic acid reductase (r184c), EC 1.1.1.365
   D-Galacturonate + NADH <=> NAD+ + L-Galactonate  (cytoplasm)
   Genes: 1215132;1135966;1158585;1152299;1175300;207027;1165463;1185258;1089676;1078946;1079011;1088600;1089591;1078943;1106760;1106758;1106759;1122396;1122395;1122397;1145079

1318. L-fuconate dehydratase (r1008), EC 4.2.1.68
   L-fuconic acid <=> H2O + 2-dehydro-3-deoxy-L-fuconic acid  (cytoplasm)
   Genes: 1075369;1027940;1069812;53563;1166514;1137347;1091628;1092000;1159355;1091147;1124715;1124714;1124713;1109074;1109073;1109072;1186364;1064701;1153314;1176719

1319. L-mannonic acid dehydratase (r1009)
   L-mannonic acid <=> H2O + 2-dehydro-3-deoxy-L-mannonic acid  (cytoplasm)
   Genes: 1149572;1162172;1116550;1116551;1116552;1064829;1181797;1082169;1081931;1081988;1156506;1100948;191792;1170775;1131585;1203672;1100947;1060832;1078046;1100946 or 1075369;1027940;1069812;53563;1166514;1137347;1091628;1092000;1159355;1091147;1124715;1124714;1124713;1109074;1109073;1109072;1186364;1064701;1153314;1176719

1320. L-rhamnose-1-dehydrogenase (r1900), EC 1.1.1.173
   NAD+ + L-Rhamnose <=> NADH + L-rhamnono-1,4-lactone  (cytoplasm)
   Genes: 1149573;1156507;1181798;1203674;1170776;1150475;1157210;1084245;1084349;1207484;1084849;1118529;1118531;1118530;1172292;1182957;1079124;1079128;1079610;1162173;1131586;1133037;1207485;1163259;124656

1321. L-rhamnonic acid lactonase (r1902), EC 3.1.1.65
   H2O + L-rhamnono-1,4-lactone <=> L-Rhamnonic acid  (cytoplasm)
   Genes: 1131587;1181799;1170777;1162174;1203677

1322. L-rhamnonate dehydratase (r1007), EC 4.2.1.90
   L-Rhamnonic acid <=> H2O + 2-keto-3-deoxy-L-rhamnonic acid  (cytoplasm)
   Genes: 1149572;1162172;1116550;1116551;1116552;1064829;1181797;1082169;1081931;1081988;1156506;1100948;191792;1170775;1131585;1203672;1100947;1060832;1078046;1100946

1323. Naringinase (r1902a), EC 3.2.1.40
   Naringin <=> D-Glucose + Quercitrin  (extracellular)

1324. Non enzymatic reaction (NE1)
   D-Glucose => 0.67 beta-D-Glucose + 0.33 alpha-D-Glucose  (extracellular)

1325. Naringinase (r1902b), EC 3.2.1.66
   H2O + Quercitrin <=> L-Rhamnose + Quercetin  (extracellular)

1326. Quercetin 2,3-dioxygenase (r2098), EC 1.13.11.24
   Oxygen + Quercetin => Carbon monoxide + 2-(3,4-dihydroxybenzoyloxy)-4,6-dihydroxybenzoic acid  (extracellular)
   Genes: 36393;1171181;36394;1182056;1171180;1131968

1327. Splitting of oxygenated quercetin (r2100)
   H2O + 2-(3,4-dihydroxybenzoyloxy)-4,6-dihydroxybenzoic acid => Protocatechuate + Phloroglucinol carboxylic acid  (extracellular)

1328. acetamidase (r1914), EC 3.5.1.4
   H2O + acetamide => Acetate + Ammonia  (cytoplasm)
   Genes: 1065536;1139071;1187759;1223792;1111843;1111842;1178491;1063379;1160246;1127488;1096720;1127487;1167839;1154458;1095579;179443;1096303;1127607;1061024;1127606;1095917;1160287;1111961;1178560;1111960;1062303;38912;1167893;1139137;1154505;1223939;1187817;1079954;121710;1099265;1065585;1114867;1200629;1155936;1148842;1200631;1161342;1200637;1130505;1169634;1180904;1200635;1200633;1035489;1169635

1329. Invertase (r1916), EC 3.2.1.26
   H2O + Sucrose => D-Fructose + alpha-D-Glucose  (cytoplasm)
   Genes: 1119881;1104252;1104251;1119880;1086418;1157661;1070139;1086881;1151159;1076364;1173306;1069716;1119882;1104253;1087139;1209863;1183637;1134051;1163919

1330. Cyanide hydratase (r1918), EC 4.2.1.66
   H2O + Cyanide => Formamide  (cytoplasm)
   Genes: 46258;1172189;1084089;1182896;1118408;1118410;1118409;1163200;1083515;1083368;1150403;1132939;1157168;1207326;1076275;1078842;1073478;1102798;1102797;1102796

1331. Formamidase (r1919), EC 2.5.1.49
   H2O + Formamide => Formate + Ammonia  (cytoplasm)
   Genes: 1135036;1212520;1105392;1105390;1105391;1158104;180458;1212523;1184447;1087947;1174338;1121029;1121030;1121028;1151736;1069080;1087436;1088000;1074696;1070255;1184446;1144325;1174337;48405;1144326;1164682

1332. Arylacetonitrilase (r1921), EC 3.5.5.1
   2 H2O + Phenylacetonitrile => Ammonia + Phenylacetate  (cytoplasm)
   Genes: 1073941;1092041;1176260;1136900;1091873;1108378;1070027;1124016;1159117;1217667;1152997;1071295;1124015;1091557;1108377;1217665;41410;1108379;1186011;1124017;1166185;1217669 or 1168416;1179357;1226034;1188367;1139919;211815;1155086;1160675;1147686

1333. Mandelonitrilase (r1923), EC 3.5.5.1
   2 H2O + (R)-Mandelonitrile => (R)-Mandelate + Ammonia  (cytoplasm)
   Genes: 1073941;1092041;1176260;1136900;1091873;1108378;1070027;1124016;1159117;1217667;1152997;1071295;1124015;1091557;1108377;1217665;41410;1108379;1186011;1124017;1166185;1217669 or 1168416;1179357;1226034;1188367;1139919;211815;1155086;1160675;1147686

1334. D-mandelate dehydrogenase (r974), EC 1.1.1.379
   (R)-Mandelate + NAD+ <=> Benzoylformate + NADH  (cytoplasm)

1335. L-mandelate dehydrogenase (r975), EC 1.1.99.31
   (S)-Mandelate + NAD+ <=> Benzoylformate + NADH  (cytoplasm)

1336. Benzoylformate decarboxylase (r976), EC 4.1.1.7
   Benzoylformate => Benzaldehyde + CO2  (cytoplasm)
   Genes: 1214732;1068697;1135809;1068283;1088200;1122120;1106483;1152198;1158488;1122122;1106484;1214730;52239;1089603;1064572;1165322;1175139;1185113;1106485;1122121;206812;1175141;1214751;1185115;1165324;1135811;1214745;1214749;1214743;1214747;1090149;1089717;1066355;1077284;1106489;1122126;1122127;1106490;1144931;1089002

1337. Mandelonitrilase (r1924), EC 3.5.5.1
   2 H2O + (S)-Mandelonitrile => (S)-Mandelate + Ammonia  (cytoplasm)
   Genes: 1168416;1179357;1226034;1188367;1139919;211815;1155086;1160675;1147686

1338. Acid trehalase (r1943), EC 3.2.1.28
   H2O + alpha,alpha-Trehalose => 2 alpha-D-Glucose  (extracellular)
   Genes: 1171178;1162404;1117023;1117021;1117022;1182054;1131965;1101408;1101409;1101410;1204708;1082748;1068677;1084032;1084114;1066810;1062487;1009664;1082508;1082549;1083748;1102668;1102667;1102669;1132866;1150359;1172116;1163140;1157127;1118276;1118275;1118277;1143049;1143048;51717;1182837;1070129;1077217;1067607;1009668

1339. nygerone A synthesis (r1956)
   N-phenylacetamide => nygerone A  (cytoplasm)

1340. 5-aminolevulinic acid dehydratase (r2014), EC 4.2.1.24
   2 5-aminolevulinic acid => 2 H2O + Porphobilinogen  (cytoplasm)
   Genes: 1148036;1140309;1039900;1179760;1113633;1113632;1113631;1097875;1098059;1097844;1129279;1129280;1129278;1188734;1168762;1155314;1160879;1077842;1070982;1070384;1039897;175821;1148035;1148037

1341. Coproporphyrinogen oxidase (r2021), EC 1.3.3.3
   Oxygen + Coproporphyrinogen III => 2 CO2 + 2 H2O + Protoporphyrinogen IX  (mitochondrion)
   Genes: 1184737;1121367;1121366;1135348;1019369;1105730;1105729;1174662;199734;1164957;1158239;1121365;1105728;1087823;1087249;1151879;1087303;1063828;1075704;1074884;1144607;1144608

1342. Protoporphyrinogen oxidase (r2022), EC 1.3.3.4
   3 Oxygen + Protoporphyrinogen IX => Protoporphyrin IX + 3 Hydrogen peroxide  (mitochondrion)
   Genes: 1139031;1178450;1187723;1160223;1111766;1096421;1065719;1111765;1127412;1127413;1065107;1096040;38807;1223651;1154432;1111767;1223655;1127414;1062720;1095647;1127409;1111762;1096521;1223643;1059137;1187722;52878;1178449;1160222;1154431;1127410;1064826;1096556;1111763;1223647;1067851;1127411;1111764;1095488;1147177;1147179;1147178;1167802

1343. Protoporphyrin ferrochelatase (r2024), EC 4.99.1.1
   Protoporphyrin IX + Fe2+ => 2 H+ + Heme b  (mitochondrion)
   Genes: 1120148;53446;1151264;1120149;1210436;1073185;1086577;1164086;1086396;1183814;1134242;1157759;1104516;1104517;1173505;1077567;1104518;1071482;1183815;1087079;1120150;1210440;1173506;1086917;1078492;1210441;1157760;1104519;1164087;1134243;1120151;1151265;40514;1120154;53448;1164088;1104520;1173507;1183816;1086325;1210444;1151266;1157761;1134244;1086449;1086548;1120153;1120152;1078985;1104521;1104522;1079561;1079602;1143822

1344. Ferroxidase (r2026), EC 1.16.3.1
   Fe2+ => Fe3+  (extracellular)
   Genes: 1151387;1086745;1074604;1134436;1086238;1074001;1087151;40704;1066702;1066716;1117712;1117713;1117714;1008284;1162857;1171753;1142800;171927;1150119;1102105;1102103;1102104;1156935;1083861;1182541;1083924;1067548;1083645;1132522;1074194;1173708

1345. Iron binding to coprogen B (NE12)
   Coprogen B without iron bound + Fe3+ => 3 H+ + Coprogen B with iron bound  (extracellular)

1346. Iron uptake of ferrichrome (r2820)
   Ferrichrome (no iron bound); Deferrichrome + Fe3+ => 3 H+ + Ferrichrome (iron bound)  (extracellular)

1347. Mevalonyl-CoA ligase (r2031)
   (R)-Mevalonate + CoA + ATP => Mevalonyl-CoA + AMP + Pyrophosphate  (peroxisome)
   Genes: 1229172;1130230;1098931;1114579;1075985;1074419;1130228;1130229;1074415;1155722;47271;1189446;1097876;1114578;1114577;1180636;1161212;1229173;1099080;1169433;1141152;1229171

1348. Mevalonyl-CoA hydratase (r2032)
   Mevalonyl-CoA => Anhydromevalonyl-CoA + H2O  (peroxisome)
   Genes: 1125597;1059231;1109960;1220347;1092994;1220339;1166908;1186774;1109959;1125596;1137867;1177255;1093747;1065462;1066665;1092756;191228;1109961;1125598;1220345;1220343;1159653;1153710;1177258;1125605;1125606;1125604;1029964;1092688;1153713;1093757;1159656;1109968;1109969;1109970;1093201;1186777;191512;1166911;1074490;1073132;1078274;1146375

1349. Anhydromevalonyl-CoA transferase (r2033)
   Anhydromevalonyl-CoA + N5-hydroxy-L-ornithine => CoA + N(5)-anhydromevalonyl-N(5)-hydroxy-L-ornithine  (peroxisome)
   Genes: 191350;1166910;1125601;1125602;1125603;1059788;1060452;1177257;1093525;1060436;1109967;1186776;1109965;1109966;1153712;1093736;1029963;1137869;1093117;1159655

1350. Coprogen B synthase (r2034)
   3 N(5)-anhydromevalonyl-N(5)-hydroxy-L-ornithine => 3 H2O + Coprogen B without iron bound  (cytoplasm)
   Genes: 1125597;1059231;1109960;1220347;1092994;1220339;1166908;1186774;1109959;1125596;1137867;1177255;1093747;1065462;1066665;1092756;191228;1109961;1125598;1220345;1220343;1159653;1153710;1177258;1125605;1125606;1125604;1029964;1092688;1153713;1093757;1159656;1109968;1109969;1109970;1093201;1186777;191512;1166911;1074490;1073132;1078274;1146375

1351. Acetyl esterases (r2039), EC 3.1.1.72
   H2O + Acetylxylan => Acetate + Xylan  (extracellular)
   Genes: 1150875;1157486;1150886;1157487;1143433;1085456;1085445;211544;1085150;1012239;1133585;1119380;1119381;1119379;1103756;1103757;1183336;1163630;1103755;1172841;1079121;1074080;1072770;1143434

1352. Xyalanse (r2046), EC 3.2.1.156
   H2O + Xylan => D-Xylose  (extracellular)
   Genes: 1029394;57436;1125272;1125274;1125273;1186648;1166786;1109637;1109635;1109636;1146282;1146280;1137698;1092909;1093413;1177078;1093056;1071746;1070801;1071992;1029396 or 1131875;1156650;1182000;1149778;1082563;1101333;1101332;1171082;1204462;1067692;1116945;1083551;1116946;1066736;1116944;1204458;1101331;46856;1068765;1083145;1102799;1083041;1157170;1157169;1163201;1143095;1143094;1132942;1084227;171269;1083182;1009978;1172192;1102800;1102801;1182897;1118411;1150419;1118413;1118412;1150405;1083447;1142309;1142308;1101334;1101336;1005529;1171083;1101335;1063094;1149779;1059936;52071;1156651;1084000;1083660;1061226;1182001;1116949;1116947;1116948;1070909;1077670;1073278;1142306;1162356 or 1182613;1132599;1117804;1117803;1117802;1066402;1067784;1206378;1083413;1083603;1150160;1156971;1162924;1102193;1102195;1102194;1084059;1171836;205670;1142863;1142862;1067084

1353. Acetyl esterase (r2040), EC 3.1.1.-
   H2O + Celluloseacetate => Acetate + Cellulose  (extracellular)
   Genes: 1150875;1157486;1150886;1157487;1143433;1085456;1085445;211544;1085150;1012239;1133585;1119380;1119381;1119379;1103756;1103757;1183336;1163630;1103755;1172841;1079121;1074080;1072770;1143434

1354. Cellobiohydrolase (r2173), EC 3.2.1.91
   H2O + 2 Cellulose => Cellobiose  (extracellular)
   Genes: 1102383;1102385;1157036;1102384;1084057;1182701;1082598;1073296;1076405;1171959;1150253;1083622;1117992;1117993;1117994;1072090;1163011;1132718;51773;1121291;1121293;1121292;53159;1174597;1019082;1158214;1087278;1087606;1087969;1164901;1184676;1105654;1105656;1105655;1135290;1151851;1078828;1073840;1071828;1144551;1019081;1009017

1355. beta-glucosidase (r1002c), EC 3.2.1.21
   Cellobiose + H2O => 2 D-Glucose  (extracellular)
   Genes: 1147801;1113253;1097648;1097547;56782;1076945;1140055;1128899;1128897;1188491;1097418;1160750;1078188;1038620;1078776;1168531;1113252;1155175;1113251;1179499;1128898;1038621 or 1186790;1186791;1177275;1159666;1110000;1109998;1109995;1109999;1166925;1166924;1092968;1137889;213437;1093548;1153724;1030027;1125634;1125631;1125635;1125636;1059784;1093755;1061620;1068398;1030032

1356. Acetyl esterase (r2041), EC 3.1.1.-
   H2O + Acetylated starch => Acetate + Starch  (extracellular)
   Genes: 1150875;1157486;1150886;1157487;1143433;1085456;1085445;211544;1085150;1012239;1133585;1119380;1119381;1119379;1103756;1103757;1183336;1163630;1103755;1172841;1079121;1074080;1072770;1143434

1357. alpha-amylase (r2106), EC 3.2.1.1
   H2O + Starch => D-Glucose  (extracellular)
   Genes: 1180992;1161422;1130659;1061735;1080490;1200988;1148966;1200989;1207110;1115039;1099436;1156002;1207109;1062332;1079741;1115036;1063601;1161421;1115037;1115038;1130658;1000573;1099434;1099433;1099435;1148965;1156001;1080283;1065068;1079697;188489;1183027;1075221;1118682;1118681;1118683;1010476;1103066;1103067;1103068;1084762;1084585;57002;1157262;1078468;1163331;1150595;1133196;1073930;1084362;1172447;1200991;1080163;1102670;1200992;1118278;1080188;1207108;1070099;46290;1083166;122069;1068622;1074072;1099438;1115041;1099437;1115040;1141455;1000574;1143179;1141456;1169802 or 1167560;1138669;1187463;1111292;1111294;1033620;1062353;1154221;1093874;1160082;1126940;1178076;1094318;1071658;1033624;1094535;1070971;45304;1091741;1062098;1124296;1124297;1124295;1108656;1108655;1108654;1218156;1061881;1091874;1091654;1063298;1186151;1176481;1026771;1124345;1124344;1108702;1124343;1108701;1108700;1146981;1091751;1091376;1091355;1126942;1218214;1108698;1145840;1145824 or 1127657;1127656;1160303;1187840;1112011;1112010;1112009;1167916;1147297;1147298;1095883;1096593;1139164;1178586;1061904;1035579;1035583;1062394;1154523;1095473;1060209;47911;1127655 or 1092866;1092645;213597;1066018;1153878;1167075;1177490;1110315;1186950;1064810;1030894;1093300;1067967;1030904;1159775;1110314;1110316;1030906;1125955;1125953;1125954;1030913;1030899;1030896;1030902;1030910;1138095

1358. Sulfhydryl oxidase (r2044), EC 1.8.3.2
   Oxygen + 2 Glutathione => Hydrogen peroxide + Oxidized glutathione  (extracellular)

1359. Ferulic acid esterase (r2047), EC 3.1.1.1
   H2O + Feruloylated arabinoxylan => Ferulic acid + Arabinoxylan  (extracellular)
   Genes: 1030480;1137960;1177354;1186863;1166991;50710 or 1163865;1133972;1104118;1071487;1104117;1151093;1157622;1119744;1119745;1104116;1119743;1183580;1086038;1085958;1078352;51478;1086126;1173228;1070814;1209639;1143624;1209641

1360. Arabinoxylan-arabinofuranohydrolase (r2672)
   H2O + Arabinoxylan => L-Arabinose + Xylan  (extracellular)
   Genes: 1186649;1159543;1093158;1059562;1059564;1146283;1093442;1166787;1093419;55136;1109639;1109638;1109640;1177079;1125277;1125276;1125275;1063343;1029398;1153565;1137699

1361. Ferulic acid esterase (r2048), EC 3.1.1.1
   H2O + Cinnamoylated arabinoxylan => Arabinoxylan + Cinnamic acid  (extracellular)
   Genes: 1030480;1137960;1177354;1186863;1166991;50710 or 1163865;1133972;1104118;1071487;1104117;1151093;1157622;1119744;1119745;1104116;1119743;1183580;1086038;1085958;1078352;51478;1086126;1173228;1070814;1209639;1143624;1209641

1362. Phenacrylate decarboxylase (r2084), EC 4.1.1.102
   Cinnamic acid => CO2 + Styrene  (extracellular)
   Genes: 44615;1177494;1058934;1093313;1093051;1138098;1153882;1093383;1059577;1060874 and 1221060;1138097;1221065;1093433;1153881;1066677;1153880;1221056;1159777;1093064;1061444;1221068;1093673;1221071;1059394;1177493;44613;44612;1169569;1080258;1080516;1080531;1130441;1186952;1177492;1092820;1092778;1125960;1125961;1125959;1092852;1221054;44614;1075738;1076407;188863;1077660;1072068;1072693;1074504;1110320;1110322;1110321;1148792;1167077

1363. Extracellular lipase; Phospholipase A (r2049)
   3 H2O + Tricaprin => 3 Decanoate + Glycerol  (extracellular)
   Genes: 1159187;1137005;1124212;1145796;1145797;1124213;1124214;210730;1091565;1091825;1166260;1070117;1176371;1078263;1108574;1108573;1069478;1108575;1026355;1091130;1186092;1026358;1153094 or 1165785;1175725;1185597;1154075;1093955;1059765;1180917;1169656;1089630;1107428;1107426;1107427;1145381;1158802;1063205;1152564;1123062;1123064;1123063;1023902;1064464;1088136;1089423;1062976;1067423;1155947;1068640;188310;1000281;1099293;1099292;1114896;1114895;1114894;1099294;1130521;1080000;1080569;1080584;1148860;1161352;1094521;1138437;1059327;56950;1068629;197915;1067699;1094789;190578;1177833;1136373

1364. Galactolipase (r2050), EC 3.1.1.26
   2 H2O + Monogalactosyl-diacylglycerol => Galactosylglycerol + 2 Carboxylic acid  (extracellular)
   Genes: 1159187;1137005;1124212;1145796;1145797;1124213;1124214;210730;1091565;1091825;1166260;1070117;1176371;1078263;1108574;1108573;1069478;1108575;1026355;1091130;1186092;1026358;1153094

1365. Lysophospholipase (r2051), EC 3.1.1.5
   H2O + Monoacyl-choline => Carboxylic acid + Glycerol-3-phosphatidylcholine  (extracellular)
   Genes: 1159187;1137005;1124212;1145796;1145797;1124213;1124214;210730;1091565;1091825;1166260;1070117;1176371;1078263;1108574;1108573;1069478;1108575;1026355;1091130;1186092;1026358;1153094 or 1165785;1175725;1185597;1154075;1093955;1059765;1180917;1169656;1089630;1107428;1107426;1107427;1145381;1158802;1063205;1152564;1123062;1123064;1123063;1023902;1064464;1088136;1089423;1062976;1067423;1155947;1068640;188310;1000281;1099293;1099292;1114896;1114895;1114894;1099294;1130521;1080000;1080569;1080584;1148860;1161352;1094521;1138437;1059327;56950;1068629;197915;1067699;1094789;190578;1177833;1136373 or 1155051;1097181;1074407;1188331;1112995;1112994;1078747;1128644;1128643;1160648;1139872;1179306;1225901;1168381;1225904;1097472;1128642;139485;1072140;1112996;1097161 or 1010050;35378;1172222;1182918;1118450;1102838;1157183;1163223;1132971;1150428;1082812;1063672;1143108

1366. Phytase (r2052), EC 3.1.3.8
   5 H2O + Phytic acid => 5 Orthophosphate + 1D-myo-inositol 1-phosphate  (extracellular)
   Genes: 1159953;1187248;1110876;1110874;1110875;1154071;1065748;1167359;1126518;1126519;1126517;1032439;1093865;1068517;1138431;1177826;1062923;1094651;1093919;57027 or 1169506;1130335;47229;1043895;1114684;1141254;1180740;1187194;190797;1094415;1094533;1094807;1126420;1126419;1126418;1221888;1177754;1071798;1071140;1069855;1110776;1110775;1110774;1098887;1075209;1189522

1367. Acid phosphatase (r2156)
   H2O + 1D-myo-inositol 1-phosphate => Orthophosphate + myo-Inositol  (extracellular)
   Genes: 1169506;1130335;47229;1043895;1114684;1141254;1180740;1187194;190797;1094415;1094533;1094807;1126420;1126419;1126418;1221888;1177754;1071798;1071140;1069855;1110776;1110775;1110774;1098887;1075209;1189522

1368. Tannase (r2074), EC 3.1.1.20
   H2O + Gallocatechin gallate => Gallic acid + (−)-gallocatechin  (extracellular)
   Genes: 1147801;1113253;1097648;1097547;56782;1076945;1140055;1128899;1128897;1188491;1097418;1160750;1078188;1038620;1078776;1168531;1113252;1155175;1113251;1179499;1128898;1038621

1369. Chlorogenic acid hydrolase (r2075), EC 3.1.1.42
   H2O + chlorogenic acid <=> Quinate + trans-caffeic acid  (extracellular)
   Genes: 1212245;1174239;1184364;1134943;180876;1164603;1158069;1212246;1151693

1370. Orcinol hydroxylase (r2077), EC 1.14.13.6
   NADPH + Oxygen + Orcinol => H2O + NADP+ + 2,3,5-trihydroxytoluene  (cytoplasm)

1371. Unknown intermediates (r2365)
   H2O + Oxygen + 2,3,5-trihydroxytoluene => Acetate + Acetylpyruvic acid  (cytoplasm)

1372. Acetylpyruvate hydrolase (r2364), EC 3.7.1.6
   H2O + Acetylpyruvic acid => Acetate + Pyruvate  (cytoplasm)
   Genes: 172404;1182325;1162652;1132270;1171497;1149997;1205529;1156829

1373. Phenacrylate decarboxylase (r2085), EC 4.1.1.102
   Sorbic acid => CO2 + 1,3-pentadiene  (extracellular)
   Genes: 44615;1177494;1058934;1093313;1093051;1138098;1153882;1093383;1059577;1060874 and 1221060;1138097;1221065;1093433;1153881;1066677;1153880;1221056;1159777;1093064;1061444;1221068;1093673;1221071;1059394;1177493;44613;44612;1169569;1080258;1080516;1080531;1130441;1186952;1177492;1092820;1092778;1125960;1125961;1125959;1092852;1221054;44614;1075738;1076407;188863;1077660;1072068;1072693;1074504;1110320;1110322;1110321;1148792;1167077

1374. Oxygenation of gallic acid (r2096)
   Oxygen + Gallic acid => Oxygenated gallic acid; 4-carboxy-2-hydroxyhexa-2,4-dienedioic acid  (cytoplasm)

1375. Decarboxylation of oxygenated gallic acid (r2097)
   NADPH + Oxygen + Oxygenated gallic acid; 4-carboxy-2-hydroxyhexa-2,4-dienedioic acid => cis-Aconitate + CO2 + H2O + NADP+  (cytoplasm)

1376. beta-glycosidase (r2099)
   H2O + Rutin => Quercetin + Rutinose  (extracellular)

1377. alpha-L-rhamnosidase (r2101), EC 3.2.1.40
   H2O + Rutinose => D-Glucose + L-Rhamnose  (extracellular)

1378. alpha-l-rhamnosidase (r2102), EC 3.2.1.40
   H2O + Naringin => L-Rhamnose + naringenin 7-O-β-D-glucoside  (extracellular)
   Genes: 1083509;1171559;1150027;1083646;1082315;170172;1205696;1064414;1061299;1059807;1205692;1132333 or 1127657;1127656;1160303;1187840;1112011;1112010;1112009;1167916;1147297;1147298;1095883;1096593;1139164;1178586;1061904;1035579;1035583;1062394;1154523;1095473;1060209;47911;1127655

1379. beta-glucosidase (r2103)
   H2O + naringenin 7-O-β-D-glucoside => D-Glucose + Naringenin  (extracellular)

1380. alpha-L-rhamnosidase (r2104), EC 3.2.1.40
   H2O + Rutin => L-Rhamnose + quercetin 3-O-β-D-glucopyranoside  (extracellular)
   Genes: 1083509;1171559;1150027;1083646;1082315;170172;1205696;1064414;1061299;1059807;1205692;1132333 or 1127657;1127656;1160303;1187840;1112011;1112010;1112009;1167916;1147297;1147298;1095883;1096593;1139164;1178586;1061904;1035579;1035583;1062394;1154523;1095473;1060209;47911;1127655

1381. alpha-L-rhamnosidase (r2105), EC 3.2.1.40
   H2O + Hesperidin => L-Rhamnose + hesperetin 7-O-β-D-glucoside  (extracellular)
   Genes: 1083509;1171559;1150027;1083646;1082315;170172;1205696;1064414;1061299;1059807;1205692;1132333 or 1127657;1127656;1160303;1187840;1112011;1112010;1112009;1167916;1147297;1147298;1095883;1096593;1139164;1178586;1061904;1035579;1035583;1062394;1154523;1095473;1060209;47911;1127655

1382. D-aminoacid oxidase (r2108), EC 1.4.3.3
   H2O + Oxygen + D-Phenylalanine => Hydrogen peroxide + Ammonia + Phenylpyruvate  (cytoplasm)

1383. Agmatine oxidase (r2115), EC 1.4.3.21
   H2O + Oxygen + Agmatine => Hydrogen peroxide + Ammonia + 4-Guanidinobutyraldehyde  (cytoplasm)

1384. 4-Guanidinobutyraldehyde dehydrogenase (r2116), EC 1.2.1.54
   H2O + NAD+ + 4-Guanidinobutyraldehyde => 4-Guanidinobutanoate + NADH  (cytoplasm)

1385. Methylamine oxidase (r2119), EC 1.4.3.6
   H2O + Oxygen + Methylamine => Formaldehyde + Hydrogen peroxide + Ammonia  (cytoplasm)
   Genes: 204355;1123588;1123587;1090719;1123589;1060424;1217011;1090477;1166009;1185828;1158982;1090706;1176025;1107947;1107948;1107949;1136667;1152812;1068401;1062897;1176024;1185827;1217006;1136666;1166008;1065814;1217008;213915;1090975;1064780;1090587;1090603;1066381;1152811;1123585;1123586;1123584;1024979;1158981;1107945;1107944;1107946

1386. Amine oxidase (r2121), EC 1.4.3.6
   H2O + Oxygen + n-hexylamine => Hydrogen peroxide + Ammonia + hexanal  (cytoplasm)
   Genes: 204355;1123588;1123587;1090719;1123589;1060424;1217011;1090477;1166009;1185828;1158982;1090706;1176025;1107947;1107948;1107949;1136667;1152812;1068401;1062897;1176024;1185827;1217006;1136666;1166008;1065814;1217008;213915;1090975;1064780;1090587;1090603;1066381;1152811;1123585;1123586;1123584;1024979;1158981;1107945;1107944;1107946 or 1207644;1133127;1084768;1172377;1150539;1074702;1085064;1075351;1207642;1207641;1207643;1073330;1084656;57004

1387. Amine oxidase (r2122), EC 1.4.3.6
   Benzylamine + H2O + Oxygen => Hydrogen peroxide + Ammonia + Benzaldehyde  (extracellular)
   Genes: 1161353;1148876;1065487;1099297;1200696;1114899;1155948;1080460;1099296;1099295;1169682;1067090;1200694;1180918;1114898;1114897;1080358;1059529;1079907;1080553;1080200;1079952;1155949;1148877;1114902;1114901;1114900;1180919;1061713;1059218;1062379;54408;1169683;1099300;1099298;1099299;1200700;43473;1079707;1180920;1099302;1099303;1169684;1062848;1080211;1155950;1059067;43469;1200707;1114905;1114904;1148878;1200703;1064625;1080070;1114903;1099301;1141411;1130546

1388. Amine oxidase (r2123), EC 1.4.3.6
   H2O + Oxygen + n-hexylamine => Hydrogen peroxide + Ammonia + hexanal  (extracellular)
   Genes: 1161353;1148876;1065487;1099297;1200696;1114899;1155948;1080460;1099296;1099295;1169682;1067090;1200694;1180918;1114898;1114897;1080358;1059529;1079907;1080553;1080200;1079952;1155949;1148877;1114902;1114901;1114900;1180919;1061713;1059218;1062379;54408;1169683;1099300;1099298;1099299;1200700;43473;1079707;1180920;1099302;1099303;1169684;1062848;1080211;1155950;1059067;43469;1200707;1114905;1114904;1148878;1200703;1064625;1080070;1114903;1099301;1141411;1130546

1389. Amine oxidase (r2124), EC 1.4.3.6
   Butylamine + H2O + Oxygen => Hydrogen peroxide + Ammonia + Butanal  (extracellular)
   Genes: 1161353;1148876;1065487;1099297;1200696;1114899;1155948;1080460;1099296;1099295;1169682;1067090;1200694;1180918;1114898;1114897;1080358;1059529;1079907;1080553;1080200;1079952;1155949;1148877;1114902;1114901;1114900;1180919;1061713;1059218;1062379;54408;1169683;1099300;1099298;1099299;1200700;43473;1079707;1180920;1099302;1099303;1169684;1062848;1080211;1155950;1059067;43469;1200707;1114905;1114904;1148878;1200703;1064625;1080070;1114903;1099301;1141411;1130546

1390. Amine oxidase (r2125), EC 1.4.3.6
   H2O + Oxygen + propylamine => Hydrogen peroxide + Ammonia + Propionaldehyde  (extracellular)
   Genes: 1161353;1148876;1065487;1099297;1200696;1114899;1155948;1080460;1099296;1099295;1169682;1067090;1200694;1180918;1114898;1114897;1080358;1059529;1079907;1080553;1080200;1079952;1155949;1148877;1114902;1114901;1114900;1180919;1061713;1059218;1062379;54408;1169683;1099300;1099298;1099299;1200700;43473;1079707;1180920;1099302;1099303;1169684;1062848;1080211;1155950;1059067;43469;1200707;1114905;1114904;1148878;1200703;1064625;1080070;1114903;1099301;1141411;1130546

1391. Amine oxidase (r2126), EC 1.4.3.4
   H2O + Oxygen + Phenylethylamine => Hydrogen peroxide + Ammonia + Phenylacetaldehyde  (extracellular)
   Genes: 1161353;1148876;1065487;1099297;1200696;1114899;1155948;1080460;1099296;1099295;1169682;1067090;1200694;1180918;1114898;1114897;1080358;1059529;1079907;1080553;1080200;1079952;1155949;1148877;1114902;1114901;1114900;1180919;1061713;1059218;1062379;54408;1169683;1099300;1099298;1099299;1200700;43473;1079707;1180920;1099302;1099303;1169684;1062848;1080211;1155950;1059067;43469;1200707;1114905;1114904;1148878;1200703;1064625;1080070;1114903;1099301;1141411;1130546